One subsystem of Gut microbiome atlas model msp_1121, a genome-scale metabolic model of unclassified Lachnospiraceae (metagenomic species pangenome msp_1121): 12 reactions.
The model file names no subsystems; reactions are grouped by the subsystem or pathway that their identifiers have in BiGG, VMH, KEGG or MetaCyc, so a group may be only a fragment of its pathway.

1. butyraldehyde:NAD+ oxidoreductase (CoA-acetylating), EC 1.2.1.10, 1.2.1.57
   NAD + CoA + Butanal => NADH + H+ + Butyryl-CoA  (cytosol)

2. Butanoyl-CoA:orthophosphate butanoyltransferase, EC 2.3.1.19
   Phosphate + H+ + Butyryl-CoA <=> CoA + Butanoylphosphate  (cytosol)

3. Butanoyl-CoA:acetate CoA-transferase, EC 2.8.3.8
   Acetate + Butyryl-CoA => Acetyl-CoA + Butyrate  (cytosol)

4. acetyl-CoA: 4-hydroxybutanoate CoA transferase, EC 2.8.3.-
   Acetyl-CoA + 4-Hydroxybutanoate <=> Acetate + 4-Hydroxybutyryl-CoA  (cytosol)

5. 4-hydroxybutyryl-CoA dehydratase, EC 4.2.1.120
   4-Hydroxybutyryl-CoA <=> H2O + 3-Butenoyl-CoA  (cytosol)

6. Vinylacetyl-CoA delta3-delta2-isomerase, EC 5.3.3.3
   3-Butenoyl-CoA <=> Crotonyl-CoA  (cytosol)

7. 4-Hydroxybutanoate:NAD+ oxidoreductase, EC 1.1.1.61
   NADH + H+ + 4-Oxobutanoate => NAD + 4-Hydroxybutanoate  (cytosol)

8. Acetoin:NAD+ oxidoreductase, EC 1.1.1.5, 1.1.1.4
   NADH + H+ + DTYL => NAD + ACTN  (cytosol)

9. (S,S)-Butane-2,3-diol:NAD+ oxidoreductase, EC 1.1.1.76
   NADH + H+ + ACTN => NAD + (S,S)-2,3-Butanediol  (cytosol)

10. rxn02527, EC 1.1.1.-
   NADH + H+ + Butanal => NAD + n-Butanol  (cytosol)

11. rxn02528, EC 1.1.1.-
   NADPH + H+ + Butanal <=> NADP + n-Butanol  (cytosol)

12. 3-Butyn-1-al:NAD+ oxidoreductase, EC 1.2.1.3
   H2O + NAD + 3-Butyn-1-al => NADH + 2 H+ + 3-Butynoate  (cytosol)

Subsystem: Butanoate metabolism